Cadherin signaling - Carassius auratus (goldfish) (part 1 of 2)
KEGG pathway caua04519
Organism: Carassius auratus (goldfish) (Eukaryotes > Animals > Fishes > Cypriniformes)
Derived from the reference map by orthology, which does not show that the pathway is active here.

Interactions and regulation (reference wiring, genes placed by orthology)
- The complex of 113068569 [WASF1] + abi2a/113050855 [ABI2] + nckap1 + cyfip2 group (cyfip2, 113050532 [CYFIP], 113057729 [CYFIP], 113101627 [CYFIP]) activates arpc5la group (arpc5la, arpc5b, arpc4l, arpc3, actr3b, actr3, actr2b, 113045809 [ARPC5], 113049277 [ARPC5], 113062961 [ARPC5], 113075280 [ARPC5], 113107398 [ARPC5], 113116280 [ARPC5], 113116292 [ARPC5], 113050403 [ARPC4], 113055178 [ARPC4], 113095027 [ARPC4], 113111004 [ARPC4], 113064329 [ARPC3], 113070006 [ARPC3], 113042491 [ARPC1A_B], 113042498 [ARPC1A_B], 113042665 [ARPC1A_B], 113048399 [ARPC1A_B], 113048408 [ARPC1A_B], 113085602 [ARPC1A_B], 113085603 [ARPC1A_B], 113091972 [ARPC1A_B], 113091974 [ARPC1A_B], 113109201 [ACTR3], 113043997 [ACTR2], 113044098 [ACTR2], 113048427 [ACTR2], zgc:101810, 113113067 [ACTR2], 113052961 [ARPC2], 113108282 [ARPC2]).
- arpc5la group activates actb2 group (actb2, 113044540 [ACTB_G1], 113049232 [ACTB_G1], 113092685 [ACTB_G1]).
- wnt4 group (wnt4, wnt4b, wnt1, wnt2ba, wnt2, wnt3a, wnt5a, wnt6a, wnt6b, wnt7ba, wnt7ab, wnt7aa, wnt8b, wnt8-2, wnt10b, wnt10a, wnt11f2, wnt11, wnt9a, 113048051 [WNT16], 113048608 [WNT16], 113058146 [WNT16], 113069032 [WNT16], 113055467 [WNT4], 113055514 [WNT4], 113065489 [WNT1], 113050295 [WNT2], 113072082 [WNT2], 113098075 [WNT2], 113107541 [WNT2], 113107759 [WNT2], 113056084 [WNT3], 113095726 [WNT3], 113111864 [WNT3], 113048276 [WNT5], 113058881 [WNT5], 113053582 [WNT6], 113041001 [WNT7], 113063271 [WNT7], 113066605 [WNT7], 113074402 [WNT7], 113075324 [WNT7], 113095904 [WNT7], 113098801 [WNT7], 113057710 [WNT8], 113058140 [WNT8], 113096515 [WNT8], 113096519 [WNT8], 113112649 [WNT8], 113113904 [WNT8], 113053583 [WNT10], 113049554 [WNT11], 113054401 [WNT11], 113072806 [WNT11], 113046960 [WNT9], 113075607 [WNT9], 113095724 [WNT9], 113097180 [WNT9]) activates the complex of 113066833 [LRP5_6]/113080959 [LRP5_6] + fzd2 group (fzd2, fzd3b, fzd6, 113049828 [FZD9_10], 113078181 [FZD2], 113060916 [FZD3], 113062858 [FZD3]).
- The complex of 113066833 [LRP5_6]/113080959 [LRP5_6] + fzd2 group activates 113052227 [DVL] group (113052227 [DVL], 113065625 [DVL], 113105618 [DVL], 113111189 [DVL], 113118650 [DVL]).
- 113052227 [DVL] group inhibits the complex of gsk3bb group (gsk3bb, gsk3ba, 113044064 [GSK3B], 113044747 [GSK3B], 113053287 [GSK3B]) + axin2/113053305 [AXIN2] + apc2 group (apc2, apc, 113054750 [APC], 113069376 [APC]).
- zmp:0000000625 group (zmp:0000000625, cdh4, cdh7a, cdh10a, cdh12a, cdh13, cdh15, cdh26.2, cdh26.1, cdh23, cdh22, 113063266 [CDH2], 113121059 [CDH2], 113110603 [CDH4], 113051571 [CDH5], 113106188 [CDH5], 113045552 [CDH6], 113061423 [CDH7], 113069741 [CDH7], 113051697 [CDH8], 113106186 [CDH8], 113055911 [CDH10], 113071171 [CDH10], 113071338 [CDH10], 113074892 [CDH10], 113080346 [CDH10], 113094791 [CDH10], 113098286 [CDH10], 113051700 [CDH11], 113106187 [CDH11], 113055912 [CDH12], 113068969 [CDH12], 113069348 [CDH12], 113094796 [CDH12], 113093301 [CDH13], 113051865 [CDH15], 113051585 [CDH16], 113106199 [CDH16], 113059837 [CDH17], 113116641 [CDH17], 113055913 [CDH18], 113076338 [CDH18], 113099043 [CDH18], 113040929 [CDH26], 113055091 [CDH26], 113069386 [CDH26], 113071233 [CDH26], 113071236 [CDH26], 113071239 [CDH26], 113071240 [CDH26], 113071241 [CDH26], 113112423 [CDH23], 113050204 [CDH22], 113087626 [CDH22], 113051299 [CDH1], 113106334 [CDH1], 113106335 [CDH1], 113118000 [CDH1]) dissociates from 113060111 [CTNNB1].
- 113060111 [CTNNB1] indirectly activates 113060111 [CTNNB1].
- 113060111 [CTNNB1] dissociates from ctnna1 group (ctnna1, ctnna2, 113078557 [CTNNA], 113081384 [CTNNA], 113083699 [CTNNA], 113093272 [CTNNA], 113113878 [CTNNA]).
- 113060111 [CTNNB1] activates the complex of tcf7 group (tcf7, tcf7l2, 113044058 [LEF1], 113044954 [LEF1], 113063835 [TCF7]) + crebbpa group (crebbpa, ep300b, ep300a, 113047153 [EP300], 113048313 [EP300], 113054012 [EP300], 113056052 [EP300], 113065060 [EP300], 113067358 [EP300], 113067596 [EP300], 113067622 [EP300], 113067627 [EP300], 113096148 [EP300]).
- ctnna1 group inhibits ikbkb group (ikbkb, 113056969 [IKBKA], 113112701 [IKBKA], 113052773 [IKBKB], 113069111 [IKBKG], 113094667 [IKBKG]).
- ikbkb group activates 113060787 [NFKBIA] group (113060787 [NFKBIA], 113063031 [NFKBIA], 113117624 [NFKBIA], 113121096 [NFKBIA], 113121166 [NFKBIA]) by phosphorylation.
- 113060787 [NFKBIA] group dissociates from the complex of 113057632 [NFKB1]/113113844 [NFKB1] + 113080235 [RELA] group (113080235 [RELA], 113083585 [RELA], 113093139 [RELA], 113105396 [RELA]).
- rhoac group (rhoac, 113050288 [RHOA], 113072081 [RHOA], 113076614 [RHOA], 113083306 [RHOA], 113093569 [RHOA], 113093934 [RHOA], 113094044 [RHOA], 113097730 [RHOA], 113105125 [RHOA], 113107137 [RHOA], 113107264 [RHOA], 113107545 [RHOA], 113107577 [RHOA]) activates rock2b group (rock2b, 113039947 [ROCK1], 113046112 [ROCK1], 113056916 [ROCK2], 113062980 [ROCK2], 113112582 [ROCK2]).
- rock2b group indirectly activates ikbkb group.
- gsk3bb group inhibits 113060111 [CTNNB1] by phosphorylation.
- The complex of 113054237 [PCDHA] group (113054237 [PCDHA], 113067284 [PCDHA], 113093105 [PCDHA], 113113620 [PCDHA]) + 113093108 [PCDHB] + 113113627 [PCDHGA] group (113113627 [PCDHGA], 113113629 [PCDHGA], 113054233 [PCDHGC], 113109734 [PCDHGC], 113109735 [PCDHGC]) inhibits 113060836 [PTK2B] group (113060836 [PTK2B], 113091776 [PTK2B], 113097198 [PTK2B], 113117730 [PTK2B], 113121041 [PTK2B], 113121042 [PTK2B]) and ptk2aa group (ptk2aa, ptk2ab, 113059175 [PTK2], 113079404 [PTK2], 113119735 [PTK2], 113119742 [PTK2]).
- 113060836 [PTK2B] group inhibits rac1b group (rac1b, rac1a, rac3b, 113050659 [RAC1], 113053272 [RAC1], 113111917 [RAC1], 113042869 [RAC2], 113047007 [RAC2], 113042680 [RAC3], 113098972 [RAC3], 113102919 [RAC3], 113112072 [RAC3]).
- 113060836 [PTK2B] group inhibits gsk3bb group by phosphorylation.
- rac1b group activates 113068569 [WASF1].
- 113054233 [PCDHGC]/113109734 [PCDHGC]/113109735 [PCDHGC] indirectly activates axin2/113053305 [AXIN2].
- axin2/113053305 [AXIN2] activates the complex of gsk3bb group + apc2 group + 113078526 [CSNK1A]/113114136 [CSNK1A].
- 113113627 [PCDHGA] group inhibits 113060111 [CTNNB1].
- zmp:0000000625 group binds 113060111 [CTNNB1] and 113055044 [JUP] group (113055044 [JUP], 113062412 [JUP], 113062647 [JUP], 113110767 [JUP], 113119812 [JUP], 113119864 [JUP]).
- zmp:0000000625 group activates egfra group (egfra, 113042612 [EGFR], 113092711 [EGFR], 113114389 [EGFR], 113056299 [ERBB2], 113111896 [ERBB2]), fgfr1a group (fgfr1a, 113039674 [FGFR1], 113043354 [FGFR1], 113054578 [FGFR1], 113110238 [FGFR1]), 113043267 [MET]/113066757 [MET], flt4 group (flt4, 113113375 [FLT4], 113063322 [KDR], 113120988 [KDR]), 113051989 [IGF1R] group (113051989 [IGF1R], 113070226 [IGF1R], 113102096 [IGF1R], 113105560 [IGF1R], 113118396 [IGF1R]) and 113063319 [PDGFRA] group (113063319 [PDGFRA], 113078680 [PDGFRA], 113120986 [PDGFRA], 113069557 [PDGFRB], 113113654 [PDGFRB]).
- 113055044 [JUP] group binds ctnna1 group.
- ctnna1 group binds wtip group (wtip, ajuba, limd1a, 113052122 [AJUBA], 113059815 [AJUBA]), actb2 group and lima1b group (lima1b, tjp1a, vcla, 113071633 [FMN1], 113117767 [FMN1], 113120873 [FMN1], 113041589 [LIMA1], 113065678 [LIMA1], 113043481 [TJP1], 113051534 [TJP1], 113067044 [TJP1], 113055776 [VCL], 113055786 [VCL], 113081399 [VCL], 113111381 [VCL], 113112552 [VCL], 113056784 [ACTN1_4], 113058769 [ACTN1_4], 113058951 [ACTN1_4], 113112482 [ACTN1_4], 113114716 [ACTN1_4]).
- ctnna1 group activates the complex of wwc1 + nf2a group (nf2a, 113038548 [NF2], 113064177 [NF2], 113079981 [NF2]).
- wtip group indirectly activates the complex of 113041028 [TEAD]/113043019 [TEAD]/113104398 [TEAD] + wwtr1/113061663 [YAP1]/113065212 [WWTR1].
- wtip group inhibits lats1 group (lats1, 113053397 [LATS1_2], 113071894 [LATS1_2], 113073101 [LATS1_2], 113108789 [LATS1_2]).
- lats1 group inhibits the complex of 113041028 [TEAD]/113043019 [TEAD]/113104398 [TEAD] + wwtr1/113061663 [YAP1]/113065212 [WWTR1] by phosphorylation.
- lima1b group binds actb2 group.
- 113060111 [CTNNB1] binds ctnna1 group.
- 113076896 [ARHGAP35] inhibits rhoac group.
- wwc1 activates lats1 group.
- nf2a group activates the complex of sav1 + stk3/113091881 [STK3].
- The complex of sav1 + stk3/113091881 [STK3] activates lats1 group by phosphorylation.
- pcdh9 group (pcdh9, 113044151 [PCDHD1], 113050949 [PCDHD1], 113051605 [PCDHD1], 113054247 [PCDHD1], 113055405 [PCDHD1], 113055453 [PCDHD1], 113075403 [PCDHD1], 113075490 [PCDHD1], 113089635 [PCDHD1], 113106098 [PCDHD1], 113106281 [PCDHD1], 113109768 [PCDHD1], 113110798 [PCDHD1], 113113346 [PCDHD1], 113113580 [PCDHD1], 113113991 [PCDHD1], 113114240 [PCDHD1]) inhibits ppp1cc group (ppp1cc, 113046385 [PPP1C], 113047041 [PPP1C], 113051254 [PPP1C], 113070289 [PPP1C], 113070852 [PPP1C], 113072472 [PPP1C], 113072505 [PPP1C], 113095793 [PPP1C], 113106537 [PPP1C], 113112115 [PPP1C], 113117436 [PPP1C]) and 113060111 [CTNNB1].
- pcdh8.2 group (pcdh8.2, pcdh8.1, pcdh17, pcdh12, pcdh10b, pcdh19, 113044315 [PCDH12_17_18], 113044318 [PCDH12_17_18], 113052909 [PCDH12_17_18], 113052911 [PCDH12_17_18], 113055387 [PCDH12_17_18], 113067269 [PCDH12_17_18], 113071299 [PCDH12_17_18], 113075438 [PCDH12_17_18], 113075457 [PCDH12_17_18], 113100847 [PCDH12_17_18], 113105734 [PCDH12_17_18], 113105776 [PCDH12_17_18], 113109762 [PCDH12_17_18], 113113367 [PCDH12_17_18], 113113636 [PCDH12_17_18]) indirectly activates the complex of gsk3bb group + apc2 group + 113078526 [CSNK1A]/113114136 [CSNK1A].
- pcdh8.2 group activates taok1b group (taok1b, taok3b, taok2b, taok3a, 113046837 [TAO], 113048009 [TAO], 113048951 [TAO], 113058498 [TAO], 113063983 [TAO], 113075225 [TAO], 113115007 [TAO]).
- pcdh8.2 group binds 113063266 [CDH2] group (zmp:0000000625, 113063266 [CDH2], 113121059 [CDH2], 113051700 [CDH11], 113106187 [CDH11]).
- mapk14a group (mapk14a, mapk12a, zgc:171775, 113047963 [P38], 113047964 [P38], 113048526 [P38], 113048528 [P38], 113055097 [P38], 113058295 [P38], 113064191 [P38], 113069393 [P38], 113074136 [P38], 113092486 [P38], 113093289 [P38], 113100762 [P38], 113106988 [P38], 113107629 [P38]) activates the complex of zmp:0000000625/113063266 [CDH2]/113121059 [CDH2] + pcdh8.2 group + taok1b group.
- egfra group indirectly activates rras2 group (rras2, mrasb, mrasa, hrasa, hrasb, nras, 113045725 [RRAS2], 113047256 [RRAS2], 113052020 [RRAS2], 113053213 [MRAS], 113076076 [MRAS], 113077641 [MRAS], 113099721 [MRAS], 113043599 [HRAS], 113051345 [HRAS], 113043474 [KRAS], 113043560 [KRAS], 113046915 [KRAS], 113067076 [KRAS], 113083541 [NRAS], 113106980 [NRAS]).
- rras2 group activates raf1b/raf1a.
- raf1b/raf1a activates map2k1 group (map2k1, 113061451 [MAP2K1], 113039644 [MAP2K2], 113045154 [MAP2K2], 113045216 [MAP2K2], 113064928 [MAP2K2]) by phosphorylation.
- map2k1 group activates mapk1 group (mapk1, 113046952 [ERK], 113047409 [ERK], 113072016 [ERK]) by phosphorylation.
- pcdh8.2 group binds zmp:0000000625/113063266 [CDH2]/113121059 [CDH2] and the complex of 113068569 [WASF1] + abi2a/113050855 [ABI2] + nckap1 + cyfip2 group.
- The complex of 113068569 [WASF1] + abi2a/113050855 [ABI2] + nckap1 + cyfip2 group activates arpc5la group.
- actb2 group indirectly activates zmp:0000000625/113063266 [CDH2]/113121059 [CDH2] and gabrr3a group (gabrr3a, gabra5, gabra2a, gabra3, gabrb1, gabrb2a, gabrd, gabrg3, gabrg1, gabrg2, gabrz, 113037871 [GABRR], 113037872 [GABRR], 113042489 [GABRR], 113060407 [GABRR], 113060726 [GABRR], 113062765 [GABRR], 113065953 [GABRR], 113078782 [GABRR], 113099659 [GABRR], 113116926 [GABRR], 113038227 [GABRA], 113038302 [GABRA], 113057856 [GABRA], 113063814 [GABRA], 113063817 [GABRA], 113068817 [GABRA], 113074962 [GABRA], 113074963 [GABRA], 113091484 [GABRA], 113112826 [GABRA], 113113781 [GABRA], 113113782 [GABRA], 113114324 [GABRA], 113038228 [GABRB], 113050526 [GABRB], 113063818 [GABRB], 113091483 [GABRB], 113112827 [GABRB], 113114323 [GABRB], 113107807 [GABRD], 113038225 [GABRG], 113101788 [GABRG], 113112829 [GABRG], 113057703 [GABRP], 113057741 [GABRP], 113074319 [GABRP], 113080249 [GABRP], 113112315 [GABRP], 113113898 [GABRP], 113038310 [GABRQ], 113063861 [GABRQ]).
- pcdh8.2 group binds gabrr3a group.
- pkp1a group (pkp1a, pkp1b, 113050148 [PKP1], 113070259 [PKP1]) inhibits the complex of ywhaqb group (ywhaqb, ywhabb, ywhaz, ywhae2, ywhae1, ywhag1, ywhah, ywhag2, 113050233 [YWHAB_Q_Z], 113059726 [YWHAB_Q_Z], 113062865 [YWHAB_Q_Z], 113063114 [YWHAB_Q_Z], 113068277 [YWHAB_Q_Z], 113079751 [YWHAB_Q_Z], 113103384 [YWHAB_Q_Z], 113107327 [YWHAB_Q_Z], 113116718 [YWHAB_Q_Z], 113117372 [YWHAB_Q_Z], 113117373 [YWHAB_Q_Z], 113120867 [YWHAB_Q_Z], 113051723 [YWHAE], 113058475 [YWHAE], 113054153 [YWHAG_H], 113058288 [YWHAG_H], 113073417 [YWHAG_H]) + wwtr1/113061663 [YAP1]/113065212 [WWTR1].
- 113065080 [SHOC2] activates rras2 group.
- 113056339 [PCDH15] group (113056339 [PCDH15], 113092383 [PCDH15], 113111945 [PCDH15], 113112445 [PCDH15]) binds cdh23/113112423 [CDH23].
- cdh23/113112423 [CDH23] binds 113055799 [USH1G].
- 113055799 [USH1G] binds myo1hb group (myo1hb, myo1ha, myo1ea, myo1b, myo1d, myo1g, myo7aa, myo7ab, 113049075 [MYO1], 113051528 [MYO1], 113051904 [MYO1], 113053449 [MYO1], 113058527 [MYO1], 113059745 [MYO1], 113059760 [MYO1], 113068240 [MYO1], 113069917 [MYO1], 113074336 [MYO1], 113076937 [MYO1], 113087581 [MYO1], 113107246 [MYO1], 113114880 [MYO1], 113115973 [MYO1], 113038626 [MYO7A]).
- cdh23/113112423 [CDH23] binds 113056339 [PCDH15] group.
- 113056339 [PCDH15] group binds the complex of lhfpl3 group (lhfpl3, lhfpl2b, lhfpl5b, lhfpl2a, lhfpl4a, lhfpl6, 113049901 [LHFPL], 113054395 [LHFPL], 113055629 [LHFPL], 113061829 [LHFPL], 113080124 [LHFPL], 113080405 [LHFPL], 113081330 [LHFPL], 113115249 [LHFPL]) + tmie/113111212 [TMIE] + tmc7 group (tmc7, tmc5, tmc6a, tmc1, tmc2b, tmc2a, tmc4, 113046963 [TMC], 113052015 [TMC], 113052426 [TMC], 113054519 [TMC], 113055562 [TMC], 113055563 [TMC], 113055659 [TMC], 113079774 [TMC], 113099624 [TMC], 113105684 [TMC], 113111266 [TMC], 113111271 [TMC]) + cib2/113066998 [CIB2].
- wnt4 group activates the complex of 113066833 [LRP5_6]/113080959 [LRP5_6] + fzd2 group.
- The complex of 113066833 [LRP5_6]/113080959 [LRP5_6] + fzd2 group indirectly activates 113060111 [CTNNB1].
- 113060111 [CTNNB1] activates the complex of tcf7 group + crebbpa group.
- The complex of dsg2l group (dsg2l, dsg2.2, 113037957 [DSG2], 113039686 [DSG2], 113063268 [DSG2], 113121062 [DSG2], 113121063 [DSG2]) + 113063267 [DSC2]/113121061 [DSC2] binds the complex of pkp1a group + dspa group (dspa, 113039870 [DSP], 113068547 [DSP], 113120559 [DSP]) + 113055044 [JUP] group.
- The complex of dsg2l group + 113063267 [DSC2]/113121061 [DSC2] indirectly activates gja1b group (gja1b, 113060742 [GJA1], 113075897 [GJA1], 113086596 [GJA1], 113091731 [GJA1], 113094920 [GJA1]) and scn1ba group (scn1ba, scn1bb, 113119717 [SCN1B], 113119767 [SCN1B], 113042611 [SCN5A]).
- The complex of pkp1a group + dspa group + 113055044 [JUP] group binds krt1-c5 group (krt1-c5, krt15, krt98, krt18b, krt8, krt5, krt4, desmb, viml, vimr2, 113041110 [KRT1], 113050357 [KRT1], 113054081 [KRT1], 113055038 [KRT1], 113055040 [KRT1], 113055041 [KRT1], 113055688 [KRT1], 113061997 [KRT1], 113062024 [KRT1], 113062025 [KRT1], 113062421 [KRT1], 113062422 [KRT1], 113062423 [KRT1], 113062424 [KRT1], 113062426 [KRT1], 113062643 [KRT1], 113062644 [KRT1], 113062645 [KRT1], 113064768 [KRT1], 113074357 [KRT1], 113079564 [KRT1], 113080505 [KRT1], 113080990 [KRT1], 113080994 [KRT1], 113092494 [KRT1], 113099717 [KRT1], 113099738 [KRT1], 113108279 [KRT1], 113109691 [KRT1], 113110539 [KRT1], 113110662 [KRT1], 113110663 [KRT1], 113110665 [KRT1], 113110793 [KRT1], 113110795 [KRT1], 113110796 [KRT1], 113111314 [KRT1], 113111316 [KRT1], 113111323 [KRT1], 113111324 [KRT1], 113119638 [KRT1], 113119645 [KRT1], 113119804 [KRT1], 113119806 [KRT1], 113119807 [KRT1], 113119809 [KRT1], 113119877 [KRT1], 113119879 [KRT1], 113119888 [KRT1], 113119889 [KRT1], 113119890 [KRT1], 113119891 [KRT1], 113039397 [KRT2], 113040384 [KRT2], 113050356 [KRT2], 113080115 [KRT2], 113080565 [KRT2], 113081337 [KRT2], 113092483 [KRT2], 113092492 [KRT2], 113100979 [KRT2], 113107920 [KRT2], 113050775 [DES], 113053569 [DES], 113056294 [DES], 113058366 [DES], 113071857 [DES], 113078658 [DES], 113095709 [DES], 113100080 [DES], 113108885 [DES], 113116817 [DES], 113042543 [VIM], 113042562 [VIM], 113045039 [VIM], 113045354 [VIM], 113076489 [VIM], 113079941 [VIM], 113080763 [VIM], 113097701 [VIM]).
- 113055044 [JUP] group inhibits 113060111 [CTNNB1].
- dchs2 group (dchs2, dchs1a, dchs1b, 113037731 [DCHS1_2], 113054314 [DCHS1_2], 113098273 [DCHS1_2], 113114796 [DCHS1_2]) binds 113058634 [FAT4]/113076232 [FAT4]/113114357 [FAT4].
- 113058634 [FAT4]/113076232 [FAT4]/113114357 [FAT4] binds amotl2b and the complex of 113044265 [MPDZ] + pals1a group (pals1a, pals1b, 113060652 [MPP5], 113068499 [MPP5], 113088011 [MPP5]).
- celsr3 group (celsr3, celsr2, celsr1b, celsr1a, 113093957 [CELSR3], 113066893 [CELSR1], 113098820 [CELSR1], 113098990 [CELSR1]) binds the complex of celsr3 group + 113105570 [VANGL]/113109334 [VANGL].
- fat1b group (fat1b, 113044166 [FAT1_3], 113057816 [FAT1_3], 113058724 [FAT1_3], 113096465 [FAT1_3], 113105601 [FAT1_3], 113114262 [FAT1_3]) binds abi2a group (abi2a, nckap1, cyfip2, 113050855 [ABI2], 113050532 [CYFIP], 113057729 [CYFIP], 113101627 [CYFIP], 113068569 [WASF1]) and vaspb group (vaspb, 113054796 [VASP], 113061848 [VASP], 113110092 [VASP], 113110126 [VASP]).
- 113105570 [VANGL]/113109334 [VANGL] activates 113055258 [PRICKLE]/113084029 [PRICKLE].
- wnt5a group (wnt5a, wnt11f2, wnt11, 113048276 [WNT5], 113058881 [WNT5], 113049554 [WNT11], 113054401 [WNT11], 113072806 [WNT11]) activates the complex of celsr3 group + fzd2 group.
- The complex of celsr3 group + fzd2 group activates the complex of 113052227 [DVL] group + ankrd6b/ankrd6a.
- The complex of 113052227 [DVL] group + ankrd6b/ankrd6a activates daam2 group (daam2, daam1a, 113063325 [DAAM], 113120993 [DAAM]).
- The complex of 113052227 [DVL] group + ankrd6b/ankrd6a indirectly activates rac1b group.
- daam2 group dissociates from rhoac group.
- rhoac group indirectly activates mapk8b group (mapk8b, mapk8a, mapk10, 113038415 [JNK], 113038881 [JNK], 113064006 [JNK], 113112062 [JNK], 113112557 [JNK]).
- rac1b group indirectly activates mapk8b group.

Genes
- 113050295: protein Wnt-2b-A-like [K00182]
- 113072082: protein Wnt-2b-A-like [K00182]
- 113098075: protein Wnt-2 [K00182]
- wnt2ba (113105129): protein Wnt-2b-like [K00182]
- 113107541: protein Wnt-2b-A-like isoform X1 [K00182]
- 113107759: protein Wnt-2b-A [K00182]
- wnt2 (113118388): protein Wnt-2-like [K00182]
- wnt3a (113046107): protein Wnt-3a [K00312]
- 113056084: proto-oncogene Wnt-3-like [K00312]
- 113095726: protein Wnt-3a-like [K00312]
- 113111864: proto-oncogene Wnt-3 [K00312]
- 113055467: protein Wnt-4a-like [K00408]
- 113055514: protein Wnt-4a-like [K00408]
- wnt4 (113110862): protein Wnt-4a isoform X1 [K00408]
- wnt4b (113116066): protein Wnt-4-like isoform X1 [K00408]
- 113048276: protein Wnt-5b-like isoform X1 [K00444]
- 113058881: protein Wnt-5b isoform X1 [K00444]
- wnt5a (113107860): protein Wnt-5a-like [K00444]
- 113053582: protein Wnt-6-like [K00445]
- wnt6a (113093768): protein Wnt-6-like [K00445]
- wnt6b (113108755): protein Wnt-6-like [K00445]
- 113041001: protein Wnt-7a-like [K00572]
- wnt7ba (113048127): protein Wnt-7b-like [K00572]
- 113063271: protein Wnt-7b-like [K00572]
- 113066605: protein Wnt-7b-like isoform X1 [K00572]
- wnt7ab (113068681): protein Wnt-7a-like [K00572]
- 113074402: protein Wnt-7b isoform X1 [K00572]
- 113075324: protein Wnt-7b-like [K00572]
- 113095904: protein Wnt-7a-like [K00572]
- 113098801: protein Wnt-7b-like [K00572]
- wnt7aa (113111110): protein Wnt-7a [K00572]
- 113057710: protein Wnt-8a isoform X1 [K00714]
- 113058140: protein Wnt-8a-like isoform X1 [K00714]
- wnt8b (113096117): protein Wnt-8b [K00714]
- 113096515: protein Wnt-8b-like [K00714]
- 113096519: protein Wnt-8b-like [K00714]
- 113112649: protein Wnt-8b-like [K00714]
- 113113904: protein Wnt-8a-like [K00714]
- wnt8-2 (113113905): protein Wnt-8a-like [K00714]
- wnt9a (113046106): protein Wnt-9a-like [K01064]
- 113046960: protein Wnt-9b-like [K01064]
- 113075607: protein Wnt-9b-like [K01064]
- 113095724: protein Wnt-9a-like [K01064]
- 113097180: protein Wnt-9b-like [K01064]
- 113053583: protein Wnt-10a-like [K01357]
- wnt10b (113065488): protein Wnt-10b [K01357]
- wnt10b (113070545): protein Wnt-10b-like [K01357]
- wnt10a (113108753): protein Wnt-10a [K01357]
- 113049554: protein Wnt-11-like [K01384]
- 113054401: protein Wnt-11-like [K01384]
- 113072806: protein Wnt-11-like [K01384]
- wnt11f2 (113076387): protein Wnt-11 [K01384]
- wnt11 (113109918): protein Wnt-11-like [K01384]
- 113048051: protein Wnt-16-like isoform X1 [K01558]
- 113048608: protein Wnt-16-like [K01558]
- 113058146: protein Wnt-16-like [K01558]
- 113069032: protein Wnt-16-like [K01558]
- 113054750: adenomatous polyposis coli protein-like isoform X1 [K02085]
- apc2 (113054987): adenomatous polyposis coli protein 2 [K02085]
- 113069376: adenomatous polyposis coli protein 2-like [K02085]
- apc (113110076): adenomatous polyposis coli protein-like isoform X1 [K02085]
- 113060111: catenin beta-1-like [K02105]
- fzd2 (113046118): frizzled 2 [K02235]
- 113078181: frizzled 2 [K02235]
- 113060916: frizzled-3-like isoform X1 [K02329]
- 113062858: frizzled-3-like isoform X1 [K02329]
- fzd3b (113117695): frizzled-3-like [K02329]
- 113052227: segment polarity protein dishevelled homolog DVL-2-like [K02353]
- 113065625: segment polarity protein dishevelled homolog DVL-1-like [K02353]
- 113105618: segment polarity protein dishevelled homolog DVL-2-like [K02353]
- 113111189: segment polarity protein dishevelled homolog DVL-1-like [K02353]
- 113118650: segment polarity protein dishevelled homolog DVL-3-like [K02353]
- fzd6 (113059440): frizzled 6 [K02376]
- 113057632: nuclear factor NF-kappa-B p105 subunit [K02580]
- 113113844: nuclear factor NF-kappa-B p105 subunit [K02580]
- tcf7 (113038246): lymphoid enhancer-binding factor 1-like isoform X1 [K02620]
- 113063835: transcription factor 7-like 2 isoform X1 [K02620]
- 113043599: GTPase HRas-like [K02833]
- 113051345: GTPase HRas-like [K02833]
- hrasa (113067303): GTPase HRas-like [K02833]
- hrasb (113106249): GTPase HRas [K02833]
- 113049828: frizzled-9 [K02842]
- 113066833: low-density lipoprotein receptor-related protein 5-like [K03068]
- 113080959: low-density lipoprotein receptor-related protein 6-like [K03068]
- gsk3bb (113043366): glycogen synthase kinase-3 beta-like [K03083; EC 2.7.11.26]
- 113044064: glycogen synthase kinase-3 beta-like [K03083; EC 2.7.11.26]
- 113044747: glycogen synthase kinase-3 beta-like [K03083; EC 2.7.11.26]
- 113053287: glycogen synthase kinase-3 beta-like isoform X1 [K03083; EC 2.7.11.26]
- gsk3ba (113108968): glycogen synthase kinase-3 beta isoform X1 [K03083; EC 2.7.11.26]
- 113065489: protein Wnt-1-like [K03209]
- wnt1 (113070546): protein Wnt-1 [K03209]
- 113042612: melanoma receptor tyrosine-protein kinase-like [K04361; EC 2.7.10.1]
- egfra (113045981): epidermal growth factor receptor-like isoform X1 [K04361; EC 2.7.10.1]
- 113092711: epidermal growth factor receptor-like [K04361; EC 2.7.10.1]
- 113114389: epidermal growth factor receptor-like isoform X1 [K04361; EC 2.7.10.1]
- 113039674: fibroblast growth factor receptor 1-A isoform X1 [K04362; EC 2.7.10.1]
- 113043354: fibroblast growth factor receptor 1-A-like isoform X1 [K04362; EC 2.7.10.1]
- 113054578: fibroblast growth factor receptor 1-A-like isoform X1 [K04362; EC 2.7.10.1]
- fgfr1a (113107281): fibroblast growth factor receptor 1-A-like isoform X1 [K04362; EC 2.7.10.1]
- 113110238: fibroblast growth factor receptor 1-A-like isoform X1 [K04362; EC 2.7.10.1]
- 113063319: platelet-derived growth factor receptor alpha-like [K04363; EC 2.7.10.1]
- 113078680: platelet-derived growth factor receptor alpha-like [K04363; EC 2.7.10.1]
- 113120986: platelet-derived growth factor receptor alpha isoform X1 [K04363; EC 2.7.10.1]
- raf1b (113054940): RAF proto-oncogene serine/threonine-protein kinase isoform X1 [K04366; EC 2.7.11.1]
- raf1a (113068641): RAF proto-oncogene serine\/threonine-protein kinase-like isoform X1 [K04366; EC 2.7.11.1]
- 113061451: dual specificity mitogen-activated protein kinase kinase 1-like [K04368; EC 2.7.12.2]
- map2k1 (113118360): dual specificity mitogen-activated protein kinase kinase 1 [K04368; EC 2.7.12.2]
- 113039644: dual specificity mitogen-activated protein kinase kinase 2 [K04369; EC 2.7.12.2]
- 113045154: dual specificity mitogen-activated protein kinase kinase 2-like [K04369; EC 2.7.12.2]
- 113045216: dual specificity mitogen-activated protein kinase kinase 2-like [K04369; EC 2.7.12.2]
- 113064928: dual specificity mitogen-activated protein kinase kinase 2-like [K04369; EC 2.7.12.2]
- 113046952: mitogen-activated protein kinase 1-like [K04371; EC 2.7.11.24]
- 113047409: mitogen-activated protein kinase 1-like [K04371; EC 2.7.11.24]
- mapk1 (113068089): mitogen-activated protein kinase 1-like [K04371; EC 2.7.11.24]
- 113072016: mitogen-activated protein kinase 1 [K04371; EC 2.7.11.24]
- axin2 (113047100): axin-2 [K04385]
- 113053305: axin-2-like [K04385]
- rac1b (113047578): ras-related C3 botulinum toxin substrate 1 [K04392]
- 113050659: ras-related C3 botulinum toxin substrate 1-like [K04392]
- 113053272: ras-related C3 botulinum toxin substrate 1-like [K04392]
- rac1a (113056320): ras-related C3 botulinum toxin substrate 1-like [K04392]
- 113111917: ras-related C3 botulinum toxin substrate 1-like [K04392]
- cdc42l2 (113041157): cell division control protein 42 homolog isoform X1 [K04393]
- 113055466: cell division control protein 42 homolog isoform X1 [K04393]
- 113055513: cell division control protein 42 homolog isoform X1 [K04393]
- 113081684: cell division control protein 42 homolog [K04393]
- 113099586: cell division control protein 42 homolog [K04393]
- 113110861: cell division control protein 42 homolog isoform X1 [K04393]
- cdc42l (113116067): cell division control protein 42 homolog [K04393]
- 113091881: serine/threonine kinase 3 [K04412]
- stk3 (113119464): serine/threonine kinase 3 [K04412]
- taok1b (113038387): serine\/threonine-protein kinase TAO1-like [K04429; EC 2.7.11.1]
- 113046837: serine\/threonine-protein kinase TAO2-like isoform X1 [K04429; EC 2.7.11.1]
- 113048009: serine\/threonine-protein kinase TAO2-like isoform X1 [K04429; EC 2.7.11.1]
- 113048951: serine\/threonine-protein kinase TAO3-like [K04429; EC 2.7.11.1]
- taok3b (113049338): serine\/threonine-protein kinase TAO3-like [K04429; EC 2.7.11.1]
- taok2b (113056417): serine\/threonine-protein kinase TAO2-like isoform X1 [K04429; EC 2.7.11.1]
- 113058498: serine\/threonine-protein kinase TAO1-like [K04429; EC 2.7.11.1]
- 113063983: serine\/threonine-protein kinase TAO1-B-like [K04429; EC 2.7.11.1]
- taok3a (113071540): serine/threonine-protein kinase TAO3 isoform X1 [K04429; EC 2.7.11.1]
- 113075225: serine\/threonine-protein kinase TAO3-like [K04429; EC 2.7.11.1]
- 113115007: serine\/threonine-protein kinase TAO1-like [K04429; EC 2.7.11.1]
- 113038415: mitogen-activated protein kinase 9-like isoform X1 [K04440; EC 2.7.11.24]
- 113038881: mitogen-activated protein kinase 10-like isoform X1 [K04440; EC 2.7.11.24]
- mapk8b (113056448): mitogen-activated protein kinase 8 isoform X1 [K04440; EC 2.7.11.24]
- mapk8a (113056870): mitogen-activated protein kinase 8B isoform X1 [K04440; EC 2.7.11.24]
- 113064006: mitogen-activated protein kinase 9-like isoform X1 [K04440; EC 2.7.11.24]
- mapk10 (113064388): mitogen-activated protein kinase 10 isoform X1 [K04440; EC 2.7.11.24]
- 113112062: mitogen-activated protein kinase 8-like isoform X1 [K04440; EC 2.7.11.24]
- 113112557: mitogen-activated protein kinase 8B isoform X1 [K04440; EC 2.7.11.24]
- zgc:171775 (113041113): mitogen-activated protein kinase 14A-like [K04441; EC 2.7.11.24]
- 113047963: mitogen-activated protein kinase 12-like [K04441; EC 2.7.11.24]
- 113047964: mitogen-activated protein kinase 11-like isoform X1 [K04441; EC 2.7.11.24]
- 113048526: mitogen-activated protein kinase 12-like [K04441; EC 2.7.11.24]
- 113048528: mitogen-activated protein kinase 11-like isoform X1 [K04441; EC 2.7.11.24]
- 113055097: mitogen-activated protein kinase 14B-like isoform X1 [K04441; EC 2.7.11.24]
- 113058295: mitogen-activated protein kinase 11-like [K04441; EC 2.7.11.24]
- 113064191: mitogen-activated protein kinase 11-like isoform X1 [K04441; EC 2.7.11.24]
- 113069393: mitogen-activated protein kinase 14B isoform X1 [K04441; EC 2.7.11.24]
- 113074136: mitogen-activated protein kinase 13-like [K04441; EC 2.7.11.24]
- mapk14a (113076476): mitogen-activated protein kinase 14A isoform X1 [K04441; EC 2.7.11.24]
- 113092486: mitogen-activated protein kinase 14A-like [K04441; EC 2.7.11.24]
- 113093289: mitogen-activated protein kinase 12-like [K04441; EC 2.7.11.24]
- 113100762: mitogen-activated protein kinase 14A-like isoform X1 [K04441; EC 2.7.11.24]
- 113106988: mitogen-activated protein kinase 13-like [K04441; EC 2.7.11.24]
- 113107629: mitogen-activated protein kinase 14A-like isoform X1 [K04441; EC 2.7.11.24]
- mapk12a (113118260): mitogen-activated protein kinase 12 [K04441; EC 2.7.11.24]
- 113056969: inhibitor of nuclear factor kappa-B kinase subunit alpha-like [K04467; EC 2.7.11.10]
- 113112701: inhibitor of nuclear factor kappa-B kinase subunit alpha [K04467; EC 2.7.11.10]
- tcf7l2 (113111589): transcription factor 7-like 2 isoform X1 [K04491]
- 113044058: lymphoid enhancer-binding factor 1-like isoform X1 [K04492]
- 113044954: lymphoid enhancer-binding factor 1-like isoform X1 [K04492]
- crebbpa (113039956): CREB-binding protein-like isoform X1 [K04498; EC 2.3.1.48]
- ep300b (113046821): histone acetyltransferase p300-like isoform X1 [K04498; EC 2.3.1.48]
- 113047153: histone acetyltransferase p300-like isoform X1 [K04498; EC 2.3.1.48]
- 113048313: CREB-binding protein-like isoform X1 [K04498; EC 2.3.1.48]
- 113054012: CREB-binding protein-like [K04498; EC 2.3.1.48]
- 113056052: histone acetyltransferase p300-like isoform X1 [K04498; EC 2.3.1.48]
- 113065060: CREB-binding protein-like isoform X1 [K04498; EC 2.3.1.48]
- 113067358: CREB-binding protein-like isoform X1 [K04498; EC 2.3.1.48]
- 113067596: CREB-binding protein-like [K04498; EC 2.3.1.48]
- 113067622: CREB-binding protein-like isoform X1 [K04498; EC 2.3.1.48]
- 113067627: CREB-binding protein-like [K04498; EC 2.3.1.48]
- 113096148: CREB-binding protein-like [K04498; EC 2.3.1.48]
- ep300a (113111711): histone acetyltransferase p300-like isoform X1 [K04498; EC 2.3.1.48]
- 113105570: vang-like protein 1 isoform X1 [K04510]
- 113109334: vang-like protein 1 [K04510]
- 113055258: prickle-like protein 2 [K04511]
- 113084029: LOW QUALITY PROTEIN: prickle-like protein 1 [K04511]
- daam2 (113060449): disheveled-associated activator of morphogenesis 2-like isoform X1 [K04512]
- 113063325: disheveled-associated activator of morphogenesis 1-like isoform X1 [K04512]
- daam1a (113070474): disheveled-associated activator of morphogenesis 1-like isoform X1 [K04512]
- 113120993: disheveled-associated activator of morphogenesis 1-like isoform X1 [K04512]
- rhoac (113040931): rho-related GTP-binding protein RhoA-C [K04513]
- 113050288: rho-related GTP-binding protein RhoA-D-like [K04513]
- 113072081: rho-related GTP-binding protein RhoA-D [K04513]
- 113076614: transforming protein RhoA-like [K04513]
- 113083306: transforming protein RhoA-like [K04513]
- 113093569: rho-related GTP-binding protein RhoA-A isoform X1 [K04513]
- 113093934: rho-related GTP-binding protein RhoA-B-like [K04513]
- 113094044: rho-related GTP-binding protein RhoA-C-like [K04513]
- 113097730: transforming protein RhoA-like [K04513]
- 113105125: rho-related GTP-binding protein RhoA-D-like [K04513]
- 113107137: rho-related GTP-binding protein RhoA-A-like [K04513]
- 113107264: rho-related GTP-binding protein RhoA-B isoform X1 [K04513]
- 113107545: rho-related GTP-binding protein RhoA-D-like [K04513]
- 113107577: rho-related GTP-binding protein RhoA-B isoform X1 [K04513]
- 113039947: rho-associated protein kinase 1-like isoform X1 [K04514; EC 2.7.11.39]
- 113046112: rho-associated protein kinase 1-like isoform X1 [K04514; EC 2.7.11.39]
- 113047188: presenilin-2-like [K04522; EC 3.4.23.-]
- celsr1b (113043311): cadherin EGF LAG seven-pass G-type receptor 1-like [K04600]
- celsr1a (113057894): cadherin EGF LAG seven-pass G-type receptor 1-like isoform X1 [K04600]
- 113066893: cadherin EGF LAG seven-pass G-type receptor 1-like [K04600]
- 113098820: cadherin EGF LAG seven-pass G-type receptor 1-like [K04600]
- 113098990: cadherin EGF LAG seven-pass G-type receptor 1-like [K04600]
- celsr2 (113074900): cadherin EGF LAG seven-pass G-type receptor 2 isoform X1 [K04601]
- 113093957: cadherin EGF LAG seven-pass G-type receptor 3-like isoform X1 [K04602]
- celsr3 (113107950): LOW QUALITY PROTEIN: cadherin EGF LAG seven-pass G-type receptor 3-like [K04602]
- 113060787: NF-kappa-B inhibitor alpha [K04734]
- 113063031: NF-kappa-B inhibitor alpha [K04734]
- 113117624: NF-kappa-B inhibitor alpha [K04734]
- 113121096: NF-kappa-B inhibitor alpha [K04734]
- 113121166: NF-kappa-B inhibitor alpha [K04734]
- 113080235: transcription factor p65 [K04735]
- 113083585: transcription factor p65 [K04735]
- 113093139: transcription factor p65 [K04735]
- 113105396: transcription factor p65 [K04735]
- 113042611: sodium channel protein type 2 subunit alpha-like [K04838]
- scn1ba (113059563): sodium channel subunit beta-1-like isoform X1 [K04845]
- scn1bb (113062480): sodium channel subunit beta-1-like isoform X1 [K04845]
- 113119717: sodium channel subunit beta-1-like [K04845]
- 113119767: sodium channel subunit beta-1-like isoform X1 [K04845]
- 113056299: receptor tyrosine-protein kinase erbB-2-like [K05083; EC 2.7.10.1]
- 113111896: receptor tyrosine-protein kinase erbB-2-like [K05083; EC 2.7.10.1]
- 113051989: insulin-like growth factor 1 receptor [K05087; EC 2.7.10.1]
- 113070226: insulin-like growth factor 1 receptor isoform X1 [K05087; EC 2.7.10.1]
- 113102096: insulin-like growth factor 1 receptor [K05087; EC 2.7.10.1]
- 113105560: insulin-like growth factor 1 receptor isoform X1 [K05087; EC 2.7.10.1]
- 113118396: insulin-like growth factor 1 receptor isoform X1 [K05087; EC 2.7.10.1]
- 113069557: platelet-derived growth factor receptor beta-like isoform X1 [K05089; EC 2.7.10.1]
- 113113654: platelet-derived growth factor receptor beta-like [K05089; EC 2.7.10.1]
- 113113375: vascular endothelial growth factor receptor 3-like isoform X1 [K05097; EC 2.7.10.1]
- flt4 (113113501): vascular endothelial growth factor receptor 3 [K05097; EC 2.7.10.1]
- 113063322: vascular endothelial growth factor receptor 2-like [K05098; EC 2.7.10.1]
- 113120988: vascular endothelial growth factor receptor 2 isoform X1 [K05098; EC 2.7.10.1]
- 113043267: LOW QUALITY PROTEIN: hepatocyte growth factor receptor-like [K05099; EC 2.7.10.1]
- 113066757: hepatocyte growth factor receptor-like isoform X1 [K05099; EC 2.7.10.1]
- 113050626: tyrosine-protein kinase RYK-like isoform X1 [K05128; EC 2.7.10.1]
- ryk (113098941): tyrosine-protein kinase RYK-like isoform X1 [K05128; EC 2.7.10.1]
- 113038227: gamma-aminobutyric acid receptor subunit alpha [K05175]
- 113038302: gamma-aminobutyric acid receptor subunit alpha [K05175]
